Aminoacyl-tRNA synthetases in Candidatus Xiphinematobacter

Genome GCA_016766615.1 (Verrucomicrobiota); 17 of 26 orthologous groups present.

- AlaS, Alanyl-tRNA synthetase (COG0013; EC 6.1.1.7): JMM75_00015 (QQY07689.1, 913 aa)
  tRNA(Ala) + L-alanine + ATP = L-alanyl-tRNA(Ala) + AMP + diphosphate
- ArgS, Arginyl-tRNA synthetase (COG0018; EC 6.1.1.19): JMM75_00705 (QQY07797.1, 570 aa)
  tRNA(Arg) + L-arginine + ATP = L-arginyl-tRNA(Arg) + AMP + diphosphate
- AspS, Aspartyl-tRNA synthetase (COG0173; EC 6.1.1.12): JMM75_02705 (QQY07553.1, 595 aa)
  tRNA(Asp) + L-aspartate + ATP = L-aspartyl-tRNA(Asp) + AMP + diphosphate
- CysS, Cysteinyl-tRNA synthetase (COG0215; EC 6.1.1.16): JMM75_02265 (QQY07481.1, 403 aa)
  tRNA(Cys) + L-cysteine + ATP = L-cysteinyl-tRNA(Cys) + AMP + diphosphate
- GatA, Asp-tRNAAsn/Glu-tRNAGln amidotransferase A subunit or related amidase (COG0154; EC 6.3.5.7): JMM75_00550 (QQY07770.1, 87 aa)
  L-glutamyl-tRNA(Gln) + L-glutamine + ATP + H2O = L-glutaminyl-tRNA(Gln) + L-glutamate + ADP + phosphate + H(+)
- GatB, Asp-tRNAAsn/Glu-tRNAGln amidotransferase B subunit (COG0064): JMM75_00695 (QQY07796.1, 408 aa)
- GRS1, Glycyl-tRNA synthetase (COG0423; EC 6.1.1.14): JMM75_03360 (QQY08027.1, 446 aa)
  tRNA(Gly) + glycine + ATP = glycyl-tRNA(Gly) + AMP + diphosphate
- HisS, Histidyl-tRNA synthetase (COG0124; EC 6.1.1.21): JMM75_02700 (QQY07552.1, 117 aa)
  tRNA(His) + L-histidine + ATP = L-histidyl-tRNA(His) + AMP + diphosphate + H(+)
- IleS, Isoleucyl-tRNA synthetase (COG0060; EC 6.1.1.5): JMM75_03440 (QQY07669.1, 835 aa)
  tRNA(Ile) + L-isoleucine + ATP = L-isoleucyl-tRNA(Ile) + AMP + diphosphate
- LeuS, Leucyl-tRNA synthetase (COG0495; EC 6.1.1.4): JMM75_01445 (QQY07913.1, 850 aa)
  tRNA(Leu) + L-leucine + ATP = L-leucyl-tRNA(Leu) + AMP + diphosphate
- LysU, Lysyl-tRNA synthetase (class II) (COG1190; EC 6.1.1.6): JMM75_03445 (QQY07670.1, 484 aa)
  tRNA(Lys) + L-lysine + ATP = L-lysyl-tRNA(Lys) + AMP + diphosphate
- MetG, Methionyl-tRNA synthetase (COG0143; EC 6.1.1.10): JMM75_00950 (QQY07833.1, 174 aa), JMM75_00955 (QQY07834.1, 288 aa)
  tRNA(Met) + L-methionine + ATP = L-methionyl-tRNA(Met) + AMP + diphosphate
- PheS, Phenylalanyl-tRNA synthetase alpha subunit (COG0016; EC 6.1.1.20): JMM75_03540 (QQY07684.1, 335 aa)
  tRNA(Phe) + L-phenylalanine + ATP = L-phenylalanyl-tRNA(Phe) + AMP + diphosphate + H(+)
- PheT, Phenylalanyl-tRNA synthetase beta subunit (COG0072; EC 6.1.1.20): JMM75_03535 (QQY07683.1, 748 aa)
  tRNA(Phe) + L-phenylalanine + ATP = L-phenylalanyl-tRNA(Phe) + AMP + diphosphate + H(+)
- SerS, Seryl-tRNA synthetase (COG0172; EC 6.1.1.11): JMM75_02680 (QQY07548.1, 321 aa)
  (1) tRNA(Ser) + L-serine + ATP = L-seryl-tRNA(Ser) + AMP + diphosphate + H(+). (2) tRNA(Sec) + L-serine + ATP = L-seryl-tRNA(Sec) + AMP + diphosphate + H(+)
- TrpS, Tryptophanyl-tRNA synthetase (COG0180; EC 6.1.1.2): JMM75_02315 (QQY07491.1, 322 aa)
  tRNA(Trp) + L-tryptophan + ATP = L-tryptophyl-tRNA(Trp) + AMP + diphosphate + H(+)
- TyrS, Tyrosyl-tRNA synthetase (COG0162; EC 6.1.1.1): JMM75_00270 (QQY07723.1, 390 aa)
  tRNA(Tyr) + L-tyrosine + ATP = L-tyrosyl-tRNA(Tyr) + AMP + diphosphate + H(+)
Not found in this genome: AsnS (COG0017), GatC (COG0721), GlyS (COG0751), GlyQ (COG0752), LysS (COG1384), ProS (COG0442), SepRS (COG2024), ThrS (COG0441), ValS (COG0525)
